L-arginine biosynthesis in Xanthomarina maritima

Class: Amino-acid biosynthesis. Proteins placed by automatic annotation (unreviewed entries).

Sub-pathway: carbamoyl phosphate from bicarbonate
Step 1 of 1: carbamoyl-phosphate synthase (glutamine-hydrolyzing) (EC 6.3.5.5). Genes: carA (FVF61_11730, A0A5D0G4W9)
  hydrogencarbonate + L-glutamine + 2 ATP + H2O = carbamoyl phosphate + L-glutamate + 2 ADP + phosphate + 2 H(+) [RHEA:18633]
  L-glutamine + H2O = L-glutamate + NH4(+) [RHEA:15889]
